Organism: Chryseobacterium populi. Proteins placed by automatic annotation (unreviewed entries).

Sub-pathway: L-histidine from 5-phospho-alpha-D-ribose 1-diphosphate
Step 1 of 9: ATP phosphoribosyltransferase (EC 2.4.2.17). Genes: hisG (PMI13_03763, J3CBP7)
  1-(5-phospho-beta-D-ribosyl)-ATP + diphosphate = 5-phospho-alpha-D-ribose 1-diphosphate + ATP [RHEA:18473]
Step 3 of 9: phosphoribosyl-AMP cyclohydrolase (EC 3.5.4.19); phosphoribosyl-ATP diphosphatase (EC 3.6.1.31). Genes: hisI (PMI13_03756, J3CBG8)
  1-(5-phospho-beta-D-ribosyl)-5'-AMP + H2O = 1-(5-phospho-beta-D-ribosyl)-5-[(5-phospho-beta-D-ribosylamino)methylideneamino]imidazole-4-carboxamide [RHEA:20049]
  1-(5-phospho-beta-D-ribosyl)-ATP + H2O = 1-(5-phospho-beta-D-ribosyl)-5'-AMP + diphosphate + H(+) [RHEA:22828]
Step 4 of 9: 1-(5-phosphoribosyl)-5-[(5-phosphoribosylamino)methylideneamino]imidazole-4-carboxamide isomerase (EC 5.3.1.16). Genes: hisA (PMI13_03758, J3CBP4)
  1-(5-phospho-beta-D-ribosyl)-5-[(5-phospho-beta-D-ribosylamino)methylideneamino]imidazole-4-carboxamide = 5-[(5-phospho-1-deoxy-D-ribulos-1-ylimino)methylamino]-1-(5-phospho-beta-D-ribosyl)imidazole-4-carboxamide [RHEA:15469]
Step 5 of 9: imidazole glycerol-phosphate synthase (EC 4.3.2.10). Genes: hisF (PMI13_03757, J2JK20)
  5-[(5-phospho-1-deoxy-D-ribulos-1-ylimino)methylamino]-1-(5-phospho-beta-D-ribosyl)imidazole-4-carboxamide + L-glutamine = D-erythro-1-(imidazol-4-yl)glycerol 3-phosphate + 5-amino-1-(5-phospho-beta-D-ribosyl)imidazole-4-carboxamide + L-glutamate + H(+) [RHEA:24793]
Step 5 of 9: imidazole glycerol-phosphate synthase (EC 4.3.2.10); glutaminase (EC 3.5.1.2). Genes: hisH (PMI13_03759, J2SRP3)
  5-[(5-phospho-1-deoxy-D-ribulos-1-ylimino)methylamino]-1-(5-phospho-beta-D-ribosyl)imidazole-4-carboxamide + L-glutamine = D-erythro-1-(imidazol-4-yl)glycerol 3-phosphate + 5-amino-1-(5-phospho-beta-D-ribosyl)imidazole-4-carboxamide + L-glutamate + H(+) [RHEA:24793]
  L-glutamine + H2O = L-glutamate + NH4(+) [RHEA:15889]
Step 6 of 9: imidazoleglycerol-phosphate dehydratase (EC 4.2.1.19); histidinol-phosphatase (EC 3.1.3.15). Genes: hisB (PMI13_03760, J2K4Q2)
  D-erythro-1-(imidazol-4-yl)glycerol 3-phosphate = 3-(imidazol-4-yl)-2-oxopropyl phosphate + H2O [RHEA:11040]
  L-histidinol phosphate + H2O = L-histidinol + phosphate [RHEA:14465]
Step 7 of 9: histidinol-phosphate transaminase (EC 2.6.1.9). Genes: hisC (PMI13_03761, J3CBH1)
  L-histidinol phosphate + 2-oxoglutarate = 3-(imidazol-4-yl)-2-oxopropyl phosphate + L-glutamate [RHEA:23744]
Step 9 of 9: histidinol dehydrogenase (EC 1.1.1.23). Genes: hisD (PMI13_03762, J2JK24)
  L-histidinol + 2 NAD(+) + H2O = L-histidine + 2 NADH + 3 H(+) [RHEA:20641]

Pathway: L-histidine biosynthesis (amino-acid biosynthesis) in Chryseobacterium populi.
